Cellular respiration > tricarboxylic acid cycle > succinate dehydrogenase complex > components
Solanum tuberosum, MapMan bin assignment (Mercator4 v7, UniTato)

Identifier: 2.3.6.1
Parent bin: Cellular respiration > tricarboxylic acid cycle > succinate dehydrogenase complex
Child terms with annotated genes: 2 > 3 > 6 > 1 > 1 (1); Cellular respiration > tricarboxylic acid cycle > succinate dehydrogenase complex > components > iron-sulphur component *(SDH2) (4); Cellular respiration > tricarboxylic acid cycle > succinate dehydrogenase complex > components > membrane-anchor component *(SDH3) (3); Cellular respiration > tricarboxylic acid cycle > succinate dehydrogenase complex > components > component *(SDH5) (2); Cellular respiration > tricarboxylic acid cycle > succinate dehydrogenase complex > components > component *(SDH6) (2); Cellular respiration > tricarboxylic acid cycle > succinate dehydrogenase complex > components > component *(SDH7) (1); Cellular respiration > tricarboxylic acid cycle > succinate dehydrogenase complex > components > component *(SDH8) (1)

2 > 3 > 6 > 1 > 1 (1):
Soltu.DM.02G025210

Cellular respiration > tricarboxylic acid cycle > succinate dehydrogenase complex > components > iron-sulphur component *(SDH2) (4):
- Soltu.DM.04G021510
- Soltu.DM.02G027980
- Soltu.DM.02G033740
- Soltu.DM.04G021520

Cellular respiration > tricarboxylic acid cycle > succinate dehydrogenase complex > components > membrane-anchor component *(SDH3) (3):
Sotub01g024490, Sotub03g018920, PGSC0003DMG402008334

Cellular respiration > tricarboxylic acid cycle > succinate dehydrogenase complex > components > component *(SDH5) (2):
Soltu.DM.04G034030, Soltu.DM.12G005620

Cellular respiration > tricarboxylic acid cycle > succinate dehydrogenase complex > components > component *(SDH6) (2):
Soltu.DM.06G029290 Soltu.DM.11G024650

Cellular respiration > tricarboxylic acid cycle > succinate dehydrogenase complex > components > component *(SDH7) (1):
Soltu.DM.06G028710

Cellular respiration > tricarboxylic acid cycle > succinate dehydrogenase complex > components > component *(SDH8) (1):
- Soltu.DM.01G036200
